A KEGG organism pathway
Organism: Allostella vacuolata (Prokaryotes > Bacteria > Alphaproteobacteria > Allostella)
Genes are placed on KEGG's reference pathway by orthology. The organism may not use every step.

Genes
- STVA_53050: DNA polymerase III subunit epsilon [K02342; EC 2.7.7.7]
- STVA_05020: hypothetical protein [K02342; EC 2.7.7.7]
- STVA_44130: hypothetical protein [K02342; EC 2.7.7.7]
- STVA_28780: DNA-directed DNA polymerase [K02337; EC 2.7.7.7]
- dnaX (STVA_51900): DNA polymerase III subunit gamma/tau [K02343; EC 2.7.7.7]
- STVA_29510: DNA polymerase III subunit delta' [K02341; EC 2.7.7.7]
- holA (STVA_53280): DNA polymerase III subunit delta [K02340; EC 2.7.7.7]
- STVA_17490: DNA polymerase III subunit chi [K02339; EC 2.7.7.7]
- STVA_08070: DNA polymerase III subunit beta [K02338; EC 2.7.7.7]
- STVA_26760: replicative DNA helicase [K02314; EC 5.6.2.3]
- dnaG (STVA_04260): DNA primase [K02316; EC 2.7.7.101]
- ssb (STVA_41780): single-stranded DNA-binding protein [K03111]
- STVA_37610: hypothetical protein [K03111]
- rnhA (STVA_54450): ribonuclease H [K03469; EC 3.1.26.4]
- rnhB (STVA_54560): ribonuclease HII [K03470; EC 3.1.26.4]
- STVA_03850: DNA polymerase I [K02335; EC 2.7.7.7]
- ligA (STVA_42600): DNA ligase [K01972; EC 6.5.1.2]

Name of this pathway: DNA replication - Allostella vacuolata
KEGG pathway svc03030
Class: Genetic Information Processing > Replication and repair

A complex network of interacting proteins and enzymes is required for DNA replication. Generally, DNA replication follows a multistep enzymatic pathway. At the DNA replication fork, a DNA helicase (DnaB or MCM complex) precedes the DNA synthetic machinery and unwinds the duplex parental DNA in cooperation with the SSB or RPA. On the leading strand, replication occurs continuously in a 5 to 3 direction, whereas on the lagging strand, DNA replication occurs discontinuously by synthesis and joining of short Okazaki fragments. In prokaryotes, the leading strand replication apparatus consists of a DNA polymerase (pol III core), a sliding clamp (beta), and a clamp loader (gamma delta complex). The DNA primase (DnaG) is needed to form RNA primers. Normally, during replication of the lagging-strand DNA template, an RNA primer is removed either by an RNase H or by the 5 to 3 exonuclease activity of DNA pol I, and the DNA ligase joins the Okazaki fragments. In eukaryotes, three DNA polymerases (alpha, delta, and epsilon) have been identified. DNA primase forms a permanent complex with DNA polymerase alpha. PCNA and RFC function as a clamp and a clamp loader. FEN 1 and RNase H1 remove the RNA from the Okazaki fragments and DNA ligase I joins the DNA.
